Organism: Yersinia pestis CO92
Source: YPES214092Cyc 21.5 (computationally predicted pathway/genome database)

Reactions in order:
1. pyruvate + coenzyme A => formate + acetyl-CoA (EC 2.3.1.54)
   enzyme: formate acetyltransferase 1, encoded by pfl (YPO1383)
   follows step 2
2. acetyl-CoA + CO2 + 2 reduced ferredoxin [iron-sulfur] cluster + H+ <=> pyruvate + coenzyme A + 2 oxidized ferredoxin [iron-sulfur] cluster (EC 1.2.7.1)
   enzyme: pyruvate-flavodoxin oxidoreductase, encoded by nifJ (YPO2334)

Genes (2): pflB, nifJ

The pathway described above is: reductive monocarboxylic acid cycle

Identifier: PWY-5493
Synonyms: reductive monocarboxylate cycle
Pathway class: CO2 Fixation
Evidence: computational
